Organism: Halosaccharopolyspora lacisalsi. Proteins placed by automatic annotation (unreviewed entries).

Member: phosphoenolpyruvate carboxykinase (GTP) (EC 4.1.1.32). Genes: pckG (FHX42_005077, A0A839E0F0)
  oxaloacetate + GTP = phosphoenolpyruvate + GDP + CO2 [RHEA:10388]
Member: fructose-bisphosphatase (EC 3.1.3.11). Genes: FHX42_000219 (A0A839DPH4)
  beta-D-fructose 1,6-bisphosphate + H2O = beta-D-fructose 6-phosphate + phosphate [RHEA:11064]
Member: triose-phosphate isomerase (EC 5.3.1.1). Genes: tpiA (FHX42_000901, A0A839DNM3)
  D-glyceraldehyde 3-phosphate = dihydroxyacetone phosphate [RHEA:18585]
Member: pyruvate carboxylase (EC 6.4.1.1). Genes: FHX42_000547 (A0A839DWU1)
  hydrogencarbonate + pyruvate + ATP = oxaloacetate + ADP + phosphate + H(+) [RHEA:20844]

Pathway: gluconeogenesis (carbohydrate biosynthesis) in Halosaccharopolyspora lacisalsi.
